# Protein modification > phosphorylation > protein tyrosine phosphatase (PTP) superfamily > PTP phosphatase (LMW)

Organism: Chenopodium quinoa
Source: MapMan bin assignment (PLAZA 5.0)

Genes assigned to this bin (2):
- AUR62039249
- LOC110684288 (putative low molecular weight protein-tyrosine-phosphatase slr0328)

Identifier: 18.4.24.2
Parent bin: Protein modification > phosphorylation > protein tyrosine phosphatase (PTP) superfamily
